Organism: Mus musculus (translated from human by orthology)

Regulation collected from pathway and interaction resources:
Vps4a (Vacuolar protein sorting-associated protein 4A) activates [this gene product] [SIGNOR; PMID 30989108]
Signalling regulators without a cited paper, each activates [this gene product]: Ptk2b [Wang]
Binding partners, no direction known: Chmp2a [DIP, HINT, HPRD, IntAct, Lit-BM-17; PMID 19525971, 16730941, 23051622, 36604498, 17159328]; Chmp2b [HINT, HPRD, Lit-BM-17; PMID 16730941, 23051622]; [this gene product] [HINT, HPRD, Lit-BM-17; PMID 16730941, 16740483, 17146056, 19525971]; Chmp4b [HINT, HPRD, IntAct, Lit-BM-17; PMID 14505570, 16730941, 23051622, 26496610]; Igfbp7 [HPRD, Lit-BM-17; PMID 11549700]; Smad1 [HPRD, SPIKE; PMID 15231748, 16189514]; Smad5 [HPRD, SPIKE; PMID 15231748, 16189514]; Stambp [BioGRID, DIP, HINT, HPRD, HuRI, IntAct, Lit-BM-17, SPIKE; PMID 18395747, 17146056, 21827950, 16730941, 16760479, 17159328, 17261583, 17711858, 19615732, 29997244, 33961781, 25416956, 31515488, 32296183, 16431367, 26186194]

Target: Chmp3
Identifier: Q9CQ10
Protein name: Charged multivesicular body protein 3